Siroheme biosynthesis in Roseinatronobacter thiooxidans

Class: Porphyrin-containing compound metabolism. Proteins placed by automatic annotation (unreviewed entries).

Sub-pathway: sirohydrochlorin from precorrin-2
Step 1 of 1: precorrin-2 dehydrogenase (EC 1.3.1.76). Genes: LY56_02009 (A0A2W7Q172)
  precorrin-2 + NAD(+) = sirohydrochlorin + NADH + 2 H(+) [RHEA:15613]

Not placed at a step:
Other members. Genes: LY56_02736 (A0A2W7PVT7)
